Cysteine Metabolism in Gordonia shandongensis DSM 45094
Subsystem of EMBL GEMs Gordonia shandongensis DSM 45094, a genome-scale metabolic model of Gordonia shandongensis DSM 45094. It holds 9 reactions and 12 genes.
The model file names no subsystems; reactions are grouped by the subsystem or pathway that their identifiers have in BiGG, VMH, KEGG or MetaCyc, so a group may be only a fragment of its pathway.

1. Alanyl aminopeptidase (cys-gly) (AMPTASECG), EC 3.4.13.18
   Cys-Gly + H2O → L-Cysteine + Glycine  (cytosol)
   Genes: WP_026918674.1 or WP_026918890.1

2. Cysteine synthase  Thiosulfate (AHSERL4), EC 2.5.1.47, 2.5.1.49, 4.2.99.8
   O-Acetyl-L-serine + Reduced thioredoxin + Thiosulfate ⇌ Acetate + L-Cysteine + H+ + Sulfite + Oxidized thioredoxin  (cytosol)

3. Cysteine Desulfhydrase (CYSDS), EC 4.4.1.8
   L-Cysteine + H2O → Hydrogen sulfide + Ammonium + Pyruvate  (cytosol)
   Genes: WP_035719671.1

4. Cysteine synthase (CYSS), EC 2.5.1.65
   O-Acetyl-L-serine + Hydrogen sulfide → Acetate + L-Cysteine + H+  (cytosol)
   Genes: WP_026917389.1 or WP_026919423.1

5. Sulfate adenyltransferase (SADT2), EC 2.7.7.4
   ATP + GTP + H2O + Sulfate → Adenosine 5'-phosphosulfate + GDP + Phosphate + Diphosphate  (cytosol)
   Genes: WP_026917292.1 or (WP_026919664.1 and WP_026919665.1)

6. Adenylyl-sulfate kinase (ADSK), EC 2.7.1.25
   Adenosine 5'-phosphosulfate + ATP → ADP + H+ + 3'-Phosphoadenylyl sulfate  (cytosol)
   Genes: WP_026919664.1 and WP_026919665.1

7. Phosphoadenylyl-sulfate reductase (thioredoxin) (PAPSR), EC 1.8.4.8
   3'-Phosphoadenylyl sulfate + Reduced thioredoxin → 2 H+ + Adenosine 3',5'-bisphosphate + Sulfite + Oxidized thioredoxin  (cytosol)
   Genes: WP_026918808.1 or WP_026919268.1

8. 3',5'-bisphosphate nucleotidase (BPNT), EC 3.1.3.7
   H2O + Adenosine 3',5'-bisphosphate → AMP + Phosphate  (cytosol)
   Genes: WP_026918781.1

9. Serine O-acetyltransferase (SERAT), EC 2.3.1.30
   Acetyl-CoA + L-Serine ⇌ O-Acetyl-L-serine + CoA  (cytosol)
   Genes: WP_051198845.1

Genes: WP_026919664.1, WP_026919665.1, WP_026918674.1, WP_026918890.1, WP_026918781.1, WP_035719671.1, WP_026917389.1, WP_026919423.1, WP_026918808.1, WP_026919268.1, WP_026917292.1, WP_051198845.1